A KEGG organism pathway
Organism: Sporosarcina jeotgali (Prokaryotes > Bacteria > Bacilli > Sporosarcina)
Projected from a reference pathway through KEGG orthologs, so not all of it need apply to this organism.
Only part of this genome's gene assignments is listed here.

## Reactions
D-Tagatose 6-phosphate <=> D-Tagatose 1,6-bisphosphate. D-Tagatose 6-phosphate + ATP <=> D-Tagatose 1,6-bisphosphate + ADP (R03236, EC 2.7.1.11). Catalysed by 6-phosphofructokinase 1: pfkA (PGH26_09735).
D-Tagatose 6-phosphate <=> D-Tagatose 1,6-bisphosphate. CTP + D-Tagatose 6-phosphate <=> CDP + D-Tagatose 1,6-bisphosphate (R03237, EC 2.7.1.11). Catalysed by 6-phosphofructokinase 1: pfkA.
D-Tagatose 6-phosphate <=> D-Tagatose 1,6-bisphosphate. UTP + D-Tagatose 6-phosphate <=> UDP + D-Tagatose 1,6-bisphosphate (R03238, EC 2.7.1.11). Catalysed by 6-phosphofructokinase 1: pfkA.
D-Tagatose 6-phosphate <=> D-Tagatose 1,6-bisphosphate. ITP + D-Tagatose 6-phosphate <=> IDP + D-Tagatose 1,6-bisphosphate (R03239, EC 2.7.1.11). Catalysed by 6-phosphofructokinase 1: pfkA.
D-Glucose 1-phosphate <=> UDP-glucose. UTP + D-Glucose 1-phosphate <=> Diphosphate + UDP-glucose (R00289, EC 2.7.7.9). Catalysed by UTP--glucose-1-phosphate uridylyltransferase: galU (PGH26_02990).

Name of this pathway: Galactose metabolism - Sporosarcina jeotgali
KEGG pathway sjt00052
Class: Metabolism > Carbohydrate metabolism
